Pathway: Valine, leucine and isoleucine degradation - Marinicella algicola
KEGG pathway mzw00280
Organism: Marinicella algicola (Prokaryotes > Bacteria > other Gammaproteobacteria > Marinicella)
Derived from the reference map by orthology, which does not show that the pathway is active here.
Only part of this genome's gene assignments is listed here.
Class: Metabolism > Amino acid metabolism

## Reactions
(S)-3-Hydroxyisobutyrate <=> (S)-Methylmalonate semialdehyde. (S)-3-Hydroxyisobutyrate + NAD+ <=> (S)-Methylmalonate semialdehyde + NADH + H+ (R05066, EC 1.1.1.31). Catalysed by 3-hydroxyisobutyrate dehydrogenase: mmsB (PN837_003250).
